# Long-term depression - Pteropus vampyrus (large flying fox)
KEGG pathway pvp04730
Organism: Pteropus vampyrus (large flying fox) (Eukaryotes > Animals > Mammals > Chiroptera)
The steps and any description are KEGG's general ones. This genome's genes are matched to them by orthology.
Class: Organismal Systems > Nervous system

Cerebellar long-term depression (LTD), thought to be a molecular and cellular basis for cerebellar learning, is a process involving a decrease in the synaptic strength between parallel fiber (PF) and Purkinje cells (PCs) induced by the conjunctive activation of PFs and climbing fiber (CF). Multiple signal transduction pathways have been shown to be involved in this process. Activation of PFs terminating on spines in dendritic branchlets leads to glutamate release and activation of both AMPA and mGluRs. Activation of CFs, which make multiple synaptic contacts on proximal dendrites, also via AMPA receptors, opens voltage-gated calcium channels (VGCCs) and causes a generalized influx of calcium. These cellular signals, generated from two different synaptic origins, trigger a cascade of events culminating in a phosphorylation-dependent, long-term reduction in AMPA receptor sensitivity at the PF-PC synapse. This may take place either through receptor internalization and/or through receptor desensitization.

[Interactions and regulation (reference wiring, genes placed by orthology)]
  NOS1 is linked to GUCY1A1 group (GUCY1A1, GUCY1A2, GUCY1B1, 105298913 [GUCY1B]) and HRAS/KRAS/NRAS via Nitric oxide.
  HRAS/KRAS/NRAS activates BRAF/RAF1/ARAF.
  BRAF/RAF1/ARAF activates MAP2K1/MAP2K2.
  MAP2K1/MAP2K2 activates MAPK1/MAPK3.
  MAPK1/MAPK3 activates PLA2G4D group (PLA2G4D, PLA2G4F, PLA2G4B, PLA2G4E, PLA2G4A).
  PLA2G4D group is linked to PRKCA/PRKCG/105308818 [PRKCB] via Arachidonate.
  PRKCA/PRKCG/105308818 [PRKCB] is linked to CACNA1A via Calcium cation.
  CACNA1A is linked to Calcium cation via PRKCA/PRKCG/105308818 [PRKCB].
  GUCY1A1 group is linked to PRKG1/PRKG2 via 3',5'-Cyclic GMP.
  PRKG1/PRKG2 activates PPP1R17.
  PPP1R17 inhibits PPP2R1B group (PPP2R1B, PPP2R1A, PPP2CA, PPP2CB).
  PPP2R1B group inhibits MAP2K1/MAP2K2, MAPK1/MAPK3 and PRKCA/PRKCG/105308818 [PRKCB].
  GRID2 is linked to L-Glutamate (relation type not given).
  GRM1 is linked to L-Glutamate (relation type not given).
  GRM1 activates GNA12 group (GNA12, GNAO1, GNAZ, GNAI2, GNAI1, GNAI3, GNA13, 105296083 [GNAS]) and GNA11/105302452 [GNAQ].
  GNA11/105302452 [GNAQ] activates PLCB2 group (PLCB2, PLCB3, PLCB4, PLCB1).
  PLCB2 group is linked to PRKCA/PRKCG/105308818 [PRKCB] via Diacylglycerol.
  PLCB2 group is linked to ITPR1/ITPR2/ITPR3 via D-myo-Inositol 1,4,5-trisphosphate.
  GNA12 group activates PLA2G4D group.
  GRIA1/GRIA2/GRIA3 is linked to L-Glutamate (relation type not given).
  GRIA1/GRIA2/GRIA3 activates LYN.
  LYN activates PRKCA/PRKCG/105308818 [PRKCB].
  RYR1/105304450 [RYR1] is linked to Calcium cation and CACNA1A via PRKCA/PRKCG/105308818 [PRKCB].
  CRH activates 105303517 [CRHR1].
  105303517 [CRHR1] activates GNA12 group.
  IGF1 activates IGF1R.
  IGF1R activates GNA12 group.

[Genes]
  PLA2G4D (105288668): cytosolic phospholipase A2 delta [K16342; EC 3.1.1.4]
  PLA2G4F (105288669): cytosolic phospholipase A2 zeta isoform X2 [K16342; EC 3.1.1.4]
  PLCB2 (105288781): 1-phosphatidylinositol 4,5-bisphosphate phosphodiesterase beta-2 [K05858; EC 3.1.4.11]
  PLA2G4B (105288785): cytosolic phospholipase A2 beta [K16342; EC 3.1.1.4]
  PLA2G4E (105288787): cytosolic phospholipase A2 epsilon [K16342; EC 3.1.1.4]
  MAPK1 (105289326): mitogen-activated protein kinase 1 isoform X2 [K04371; EC 2.7.11.24]
  GNAZ (105289357): guanine nucleotide-binding protein G(z) subunit alpha [K04535]
  NOS1 (105289401): LOW QUALITY PROTEIN: nitric oxide synthase, brain [K13240; EC 1.14.13.39]
  GRM1 (105289441): metabotropic glutamate receptor 1 isoform X1 [K04603]
  GRID2 (105289550): glutamate receptor ionotropic, delta-2 isoform X1 [K05207]
  GRIA1 (105289933): glutamate receptor 1 isoform X1 [K05197]
  IGF1R (105290270): insulin-like growth factor 1 receptor [K05087; EC 2.7.10.1]
  LYN (105291403): tyrosine-protein kinase Lyn isoform X1 [K05854; EC 2.7.10.2]
  BRAF (105291659): serine/threonine-protein kinase B-raf isoform X1 [K04365; EC 2.7.11.1]
  GNAO1 (105292074): guanine nucleotide-binding protein G(o) subunit alpha [K04534]
  GUCY1A1 (105292195): guanylate cyclase soluble subunit alpha-3 isoform X1 [K12318; EC 4.6.1.2]
  GUCY1B1 (105292196): guanylate cyclase soluble subunit beta-1 [K12319; EC 4.6.1.2]
  GRIA2 (105292202): glutamate receptor 2 isoform X1 [K05198]
  PRKG2 (105292433): cGMP-dependent protein kinase 2 [K19477; EC 2.7.11.12]
  PRKG1 (105293145): cGMP-dependent protein kinase 1 [K07376; EC 2.7.11.12]
  PPP2CA (105293570): serine/threonine-protein phosphatase 2A catalytic subunit alpha isoform isoform X1 [K04382; EC 3.1.3.16]
  PPP1R17 (105293656): LOW QUALITY PROTEIN: protein phosphatase 1 regulatory subunit 17 [K08067]
  KRAS (105294059): GTPase KRas isoform X2 [K07827]
  ITPR2 (105294112): inositol 1,4,5-trisphosphate receptor type 2 [K04959]
  GNA12 (105294560): guanine nucleotide-binding protein subunit alpha-12 isoform X1 [K04346]
  PLA2G4A (105295052): cytosolic phospholipase A2 [K16342; EC 3.1.1.4]
  CRH (105295071): corticoliberin [K05256]
  GNAI2 (105295155): guanine nucleotide-binding protein G(i) subunit alpha-2 [K04630]
  ITPR1 (105295171): inositol 1,4,5-trisphosphate receptor type 1 [K04958]
  GNAI1 (105295517): guanine nucleotide-binding protein G(i) subunit alpha-1 [K04630]
  PPP2R1B (105295648): serine/threonine-protein phosphatase 2A 65 kDa regulatory subunit A beta isoform isoform X1 [K03456]
  105296083: neuroendocrine secretory protein 55-like [K04632]
  NRAS (105296550): GTPase NRas isoform X1 [K07828]
  GNAI3 (105297202): guanine nucleotide-binding protein G(k) subunit alpha [K04630]
  GUCY1A2 (105297478): guanylate cyclase soluble subunit alpha-2 [K12318; EC 4.6.1.2]
  GNA13 (105297699): guanine nucleotide-binding protein subunit alpha-13 [K04639]
  PRKCA (105297702): protein kinase C alpha type isoform X1 [K02677; EC 2.7.11.13]
  PLCB3 (105297846): 1-phosphatidylinositol 4,5-bisphosphate phosphodiesterase beta-3 [K05858; EC 3.1.4.11]
  PLCB4 (105298737): 1-phosphatidylinositol 4,5-bisphosphate phosphodiesterase beta-4 isoform X1 [K05858; EC 3.1.4.11]
  105298913: guanylate cyclase soluble subunit beta-2-like [K12319; EC 4.6.1.2]
  RAF1 (105299021): RAF proto-oncogene serine/threonine-protein kinase isoform X1 [K04366; EC 2.7.11.1]
  PLCB1 (105299444): 1-phosphatidylinositol 4,5-bisphosphate phosphodiesterase beta-1 [K05858; EC 3.1.4.11]
  PPP2CB (105299964): serine/threonine-protein phosphatase 2A catalytic subunit beta isoform [K04382; EC 3.1.3.16]
  RYR1 (105300232): ryanodine receptor 1 [K04961]
  GNA11 (105300436): guanine nucleotide-binding protein subunit alpha-11 [K04635]
  ITPR3 (105301042): inositol 1,4,5-trisphosphate receptor type 3 [K04960]
  105302452: guanine nucleotide-binding protein G(q) subunit alpha [K04634]
  105303517: corticotropin-releasing factor receptor 1 [K04578]
  GRIA3 (105304244): glutamate receptor 3 isoform X1 [K05199]
  105304450: ryanodine receptor 2 [K04961]
  MAPK3 (105304566): mitogen-activated protein kinase 3 isoform X1 [K04371; EC 2.7.11.24]
  ARAF (105305459): serine/threonine-protein kinase A-Raf isoform X8 [K08845; EC 2.7.11.1]
  HRAS (105305933): GTPase HRas isoform X1 [K02833]
  PPP2R1A (105306596): serine/threonine-protein phosphatase 2A 65 kDa regulatory subunit A alpha isoform isoform X1 [K03456]
  MAP2K2 (105306744): dual specificity mitogen-activated protein kinase kinase 2 [K04369; EC 2.7.12.2]
  CACNA1A (105307194): voltage-dependent P/Q-type calcium channel subunit alpha-1A [K04344]
  105308818: protein kinase C beta type [K19662; EC 2.7.11.13]
  PRKCG (105309462): protein kinase C gamma type [K19663; EC 2.7.11.13]
  MAP2K1 (105309827): dual specificity mitogen-activated protein kinase kinase 1 isoform X1 [K04368; EC 2.7.12.2]
  IGF1 (105310714): insulin-like growth factor I isoform X3 [K05459]

[Compounds on the reference map, across all species]
L-Glutamate; Calcium cation; Diacylglycerol; Arachidonate; Nitric oxide; 1,2-Diacyl-sn-glycerol; 3',5'-Cyclic GMP; D-myo-Inositol 1,4,5-trisphosphate; Sodium cation

[Related pathways]
  Calcium signaling pathway; Glutamatergic synapse
